MapMan bin: Amino acid metabolism > biosynthesis > shikimate family > shikimate pathway
Species: Calamus simplicifolius
Database: MapMan bin assignment (PLAZA 5.0)
Identifier: 4.1.5.1
Parent bin: Amino acid metabolism > biosynthesis > shikimate family
Child terms with annotated genes: Amino acid metabolism > biosynthesis > shikimate family > shikimate pathway > 3-deoxy-D-arabino-heptulosonate 7-phosphate (DAHP) synthase (4); Amino acid metabolism > biosynthesis > shikimate family > shikimate pathway > 3-dehydroquinate synthase (10); Amino acid metabolism > biosynthesis > shikimate family > shikimate pathway > 3-dehydroquinate dehydratase and shikimate dehydrogenase (1); Amino acid metabolism > biosynthesis > shikimate family > shikimate pathway > shikimate kinase (5); Amino acid metabolism > biosynthesis > shikimate family > shikimate pathway > 5-enolpyruvyl-shikimate 3-phosphate (EPSP) synthase (2); Amino acid metabolism > biosynthesis > shikimate family > shikimate pathway > chorismate synthase (1)

Amino acid metabolism > biosynthesis > shikimate family > shikimate pathway > 3-deoxy-D-arabino-heptulosonate 7-phosphate (DAHP) synthase (4):
CALSI_Maker00025827, CALSI_Maker00043089, CALSI_Maker00043099, CALSI_Maker00044804

Amino acid metabolism > biosynthesis > shikimate family > shikimate pathway > 3-dehydroquinate synthase (10):
CALSI_Maker00009935, CALSI_Maker00013814, CALSI_Maker00014265, CALSI_Maker00014900, CALSI_Maker00017782, CALSI_Maker00018345, CALSI_Maker00021058, CALSI_Maker00024715, CALSI_Maker00026279, CALSI_Maker00045590

Amino acid metabolism > biosynthesis > shikimate family > shikimate pathway > 3-dehydroquinate dehydratase and shikimate dehydrogenase (1):
CALSI_Maker00003066

Amino acid metabolism > biosynthesis > shikimate family > shikimate pathway > shikimate kinase (5):
CALSI_Maker00045080, CALSI_Maker00009896, CALSI_Maker00039956, CALSI_Maker00027456, CALSI_Maker00049018

Amino acid metabolism > biosynthesis > shikimate family > shikimate pathway > 5-enolpyruvyl-shikimate 3-phosphate (EPSP) synthase (2):
CALSI_Maker00034101 CALSI_Maker00039051

Amino acid metabolism > biosynthesis > shikimate family > shikimate pathway > chorismate synthase (1):
CALSI_Maker00049436
